One subsystem of EMBL GEMs Mycobacterium lepromatosis Mx1 22A, a genome-scale metabolic model of Mycobacterium lepromatosis Mx1 22A: 19 reactions and 9 genes.
The model file names no subsystems; reactions are grouped by the subsystem or pathway that their identifiers have in BiGG, VMH, KEGG or MetaCyc, so a group may be only a fragment of its pathway.

1. FASm220
   3 H+ + (S)-Methylmalonyl-CoA + 2 NADPH + Arachidic acid -> CO2 + CoA + H2O + 2 NADP+ + Methyl behenic acid  (cytosol)
   Genes: WP_045842279.1

2. FASm240
   3 H+ + (S)-Methylmalonyl-CoA + 2 NADPH + Methyl behenic acid -> CO2 + CoA + H2O + 2 NADP+ + Dimethyl lignoceric acid  (cytosol)
   Genes: WP_045842279.1

3. FASm260
   3 H+ + (S)-Methylmalonyl-CoA + 2 NADPH + Dimethyl lignoceric acid -> CO2 + CoA + H2O + 2 NADP+ + Tri-methyl hexacosanoate  (cytosol)
   Genes: WP_045842279.1

4. FASm280
   3 H+ + (S)-Methylmalonyl-CoA + 2 NADPH + Tri-methyl hexacosanoate -> CO2 + CoA + H2O + 2 NADP+ + Tetra-methyl octacosanoate  (cytosol)
   Genes: WP_045842279.1

5. PDIMAS
   2 H+ + 2 Tetra-methyl octacosanoate + Phthiocerol A -> 2 H2O + Phthiocerol dimycocerosate A (Mtb)  (cytosol)
   Genes: WP_045842278.1

6. PPDIMAS
   2 H+ + 2 Tetra-methyl octacosanoate + Phenolphtiocerol -> 2 H2O + Phenol phthiocerol dimycocerosate (Mtb)  (cytosol)
   Genes: WP_045842278.1

7. AACPS11
   4-Hydroxybenzoate + Acyl carrier protein + ATP -> AMP + Diphosphate + 4-hydroxybenzoyl ACP  (cytosol)

8. FASPHDCA
   24 H+ + 8 Malonyl-[acyl-carrier protein] + 16 NADPH + 4-hydroxybenzoyl ACP -> 8 Acyl carrier protein + 8 CO2 + 8 H2O + 16 NADP+ + Phenol palmitic acid ACP  (cytosol)

9. ARACHTA
   Acyl carrier protein + Arachidyl coenzyme A <-> CoA + Eicosanoyl-ACP (n-C20:0)  (cytosol)

10. PREPTHS
   14 H+ + 2 Malonyl-CoA + 2 (S)-Methylmalonyl-CoA + 10 NADPH + Eicosanoyl-ACP (n-C20:0) -> 2 CO2 + 4 CoA + 5 H2O + 10 NADP+ + Phthiocerol precursor bound ACP  (cytosol)
   Genes: WP_045843760.1 and WP_045843761.1 and WP_045843762.1 and WP_045843776.1 and WP_082082434.1

11. PREPHACPH
   H2O + Phthiocerol precursor bound ACP -> Acyl carrier protein + H+ + Phthiocerol precursor  (cytosol)
   Genes: WP_045843779.1

12. PREPTTA
   Acyl carrier protein + Phthiocerol precursor bound coenzyme A <-> CoA + Phthiocerol precursor bound ACP  (cytosol)

13. FACOALPREPH
   ATP + CoA + Phthiocerol precursor -> AMP + Diphosphate + Phthiocerol precursor bound coenzyme A  (cytosol)
   Genes: WP_045843777.1

14. PHTHDLS
   H+ + Phthiocerol precursor -> CO2 + Phthiodolone  (cytosol)

15. PHTHS
   S-Adenosyl-L-methionine + NADPH + Phthiodolone -> S-Adenosyl-L-homocysteine + NADP+ + Phthiocerol A  (cytosol)

16. PREPTHS2
   14 H+ + 2 Malonyl-CoA + 2 (S)-Methylmalonyl-CoA + 10 NADPH + Phenol palmitic acid ACP -> 2 CO2 + 4 CoA + 5 H2O + 10 NADP+ + Phenolic phthiocerol precursor bound ACP  (cytosol)
   Genes: WP_045843760.1 and WP_045843761.1 and WP_045843762.1 and WP_045843776.1 and WP_082082434.1

17. PREPPACPH
   H2O + Phenolic phthiocerol precursor bound ACP -> Acyl carrier protein + H+ + Phenolic phthiocerol precursor  (cytosol)
   Genes: WP_045843779.1

18. PHTHDLS2
   H+ + Phenolic phthiocerol precursor -> CO2 + Phenolic phthiodiolone  (cytosol)

19. PHTHS2
   S-Adenosyl-L-methionine + NADPH + Phenolic phthiodiolone -> S-Adenosyl-L-homocysteine + NADP+ + Phenolphtiocerol  (cytosol)

Genes: WP_045843777.1, WP_045842279.1, WP_045842278.1, WP_045843779.1, WP_045843760.1, WP_045843761.1, WP_045843762.1, WP_045843776.1, WP_082082434.1

Subsystem: Membrane Metabolism